Protoporphyrin-IX biosynthesis in Mycobacterium szulgai

Class: Porphyrin-containing compound metabolism. Proteins placed by automatic annotation (unreviewed entries).

Sub-pathway: 5-aminolevulinate from L-glutamyl-tRNA(Glu)
Step 1 of 2: glutamyl-tRNA reductase (EC 1.2.1.70). Genes: hemA (AWC27_22495, A0A1X2F2Z4)
  (S)-4-amino-5-oxopentanoate + tRNA(Glu) + NADP(+) = L-glutamyl-tRNA(Glu) + NADPH + H(+) [RHEA:12344]
Step 2 of 2: glutamate-1-semialdehyde 2,1-aminomutase (EC 5.4.3.8). Genes: hemL (AWC27_22575, A0A1X2F332)
  (S)-4-amino-5-oxopentanoate = 5-aminolevulinate [RHEA:14265]

Sub-pathway: coproporphyrinogen-III from 5-aminolevulinate
Step 1 of 4: porphobilinogen synthase (EC 4.2.1.24). Genes: AWC27_08220 (A0A1X2DXB0), AWC27_22510 (A0A1X2F328)
  2 5-aminolevulinate = porphobilinogen + 2 H2O + H(+) [RHEA:24064]
Step 4 of 4: uroporphyrinogen decarboxylase (EC 4.1.1.37). Genes: hemE (AWC27_15595, A0A1X2DI21)
  uroporphyrinogen III + 4 H(+) = coproporphyrinogen III + 4 CO2 [RHEA:19865]
